Stachyose biosynthesis

Organism: Cicer arietinum
Source: Plant Reactome R-CAR-1119417; GO: stachyose biosynthetic process (GO:0033532)

Inferred computationally, by protein orthology, from the curated rice pathway; names of forms and residue numbers follow that pathway's proteins.

Parent pathway: Carbohydrate metabolism

Steps:

Step 1. stachyose synthase
Reaction: galactinol + raffinose → myo-inositol + stachyose
Location: cytosol
Catalyst: Homologues of stachyose synthetase (LOC_Os07g10840), hydrolase activity, hydrolyzing O-glycosyl compounds (EC 3.2.1)
Where:
  galactinol = alpha-D-galactosyl-(1->3)-1D-myo-inositol
  Homologues of stachyose synthetase (LOC_Os07g10840) = any of Ca_22265, Ca_09757, Ca_07255

Genes (3): Ca_07255, Ca_09757, Ca_22265